Vesicle trafficking > endocytic trafficking > clathrin-independent machinery > adapter protein (Flotillin)
Helianthus annuus, MapMan bin assignment (PLAZA 5.0)

Identifier: 22.4.5.1
Parent bin: Vesicle trafficking > endocytic trafficking > clathrin-independent machinery

Genes assigned to this bin (5):
- HanXRQChr13g0403161
- HanXRQChr13g0403181
- HanXRQChr13g0403151
- HanXRQChr13g0403141
- HanXRQChr13g0403171
